Pathway: Glutathione metabolism - Streptomyces roseicoloratus
KEGG pathway sroc00480
Organism: Streptomyces roseicoloratus (Prokaryotes > Bacteria > Actinomycetota > Streptomyces)
The steps and any description are KEGG's general ones. This genome's genes are matched to them by orthology.
Class: Metabolism > Metabolism of other amino acids

[Reactions]
L-Glutamate => gamma-L-Glutamyl-L-cysteine. ATP + L-Glutamate + L-Cysteine <=> ADP + Orthophosphate + gamma-L-Glutamyl-L-cysteine (R00894, EC 6.3.2.2). Catalysed by glutamate---cysteine ligase: egtA (RGF97_02155); glutamate---cysteine ligase / carboxylate-amine ligase: RGF97_00415, RGF97_01260, RGF97_09755.
5-Oxoproline => L-Glutamate. ATP + 5-Oxoproline + 2 H2O <=> ADP + Orthophosphate + L-Glutamate (R00251, EC 3.5.2.9). Catalysed by 5-oxoprolinase (ATP-hydrolysing): RGF97_29030; 5-oxoprolinase (ATP-hydrolysing) subunit A: RGF97_29045.
Glutathione => Glutathione disulfide. Hydrogen peroxide + 2 Glutathione <=> Glutathione disulfide + 2 H2O (R00274, EC 1.11.1.9). Catalysed by glutathione peroxidase: RGF97_29870.
Glutathione => Cys-Gly + L-Glutamate. Glutathione + H2O <=> Cys-Gly + L-Glutamate (R00494, EC 3.4.19.13). Catalysed by gamma-glutamyltranspeptidase / glutathione hydrolase: ggt (RGF97_04525).
Cys-Gly => Glycine + L-Cysteine. Cys-Gly + H2O <=> L-Cysteine + Glycine (R00899, EC 3.4.11.2). Catalysed by aminopeptidase N: pepN (RGF97_22710), pepN (RGF97_22750), pepN (RGF97_26045).
Glutathione + L-Amino acid => (5-L-Glutamyl)-L-amino acid + Cys-Gly. Glutathione + L-Amino acid <=> Cys-Gly + (5-L-Glutamyl)-L-amino acid (R01262, EC 2.3.2.2). Catalysed by gamma-glutamyltranspeptidase / glutathione hydrolase: ggt.
R-S-Glutathione => R-S-Cysteinylglycine + L-Glutamate. R-S-Glutathione + H2O <=> R-S-Cysteinylglycine + L-Glutamate (R03916, EC 2.3.2.2). Catalysed by gamma-glutamyltranspeptidase / glutathione hydrolase: ggt.
R-S-Cysteinylglycine => S-Substituted L-cysteine + Glycine. R-S-Cysteinylglycine + H2O <=> S-Substituted L-cysteine + Glycine (R04951, EC 3.4.11.2). Catalysed by aminopeptidase N: pepN.
NADP+ => NADPH. Isocitrate + NADP+ <=> 2-Oxoglutarate + CO2 + NADPH + H+ (R00267, EC 1.1.1.42). Catalysed by isocitrate dehydrogenase: RGF97_31195.
NADP+ => NADPH. 6-Phospho-D-gluconate + NADP+ <=> D-Ribulose 5-phosphate + CO2 + NADPH + H+ (R01528, EC 1.1.1.44). Catalysed by 6-phosphogluconate dehydrogenase: gnd (RGF97_16310).
Putrescine => Spermidine. S-Adenosylmethioninamine + Putrescine <=> 5'-Methylthioadenosine + Spermidine (R01920, EC 2.5.1.16). Catalysed by spermidine synthase: RGF97_17475.
Cadaverine => Aminopropylcadaverine. S-Adenosylmethioninamine + Cadaverine <=> 5'-Methylthioadenosine + Aminopropylcadaverine (R08359, EC 2.5.1.16). Catalysed by spermidine synthase: RGF97_17475.
